Path2Models BMID000000141709: Glycerophospholipid metabolism
Organism: Brucella abortus (strain 2308)
24 reactions and 28 genes.
The model assigns no subsystems; reactions are grouped by the KEGG pathway of their KEGG reaction, so a group may be only a fragment of its pathway. Arrows are two-way because the pipeline did not curate directions.

- H(+) + CMP + 3-sn-phosphatidyl-L-serine <=> a CDP-diacylglycerol + L-serine in the intracellular. CDP-diacylglycerol:L-serine 3-phosphatidyltransferase (EC 2.7.8.8), encoded by BAB1_0470 or MetaCyc_GJOQ_477_MONOMER. KEGG R01800.
- H(+) + a 1,2-diacyl-sn-glycero-3-phosphocholine + CMP <=> a CDP-diacylglycerol + choline in the intracellular. CDP-diacylglycerol:choline O-phosphatidyltransferase (EC 2.7.8.24), encoded by BAB2_0668 or MetaCyc_GJOQ_2919_MONOMER. KEGG R05794.
- H(+) + diphosphate(3-) + a CDP-diacylglycerol <=> H(+) + a 1,2-diacylglycerol-3-phosphate + CTP(3-) in the intracellular. CTP:phosphatidate cytidyltransferase (EC 2.7.7.41), encoded by BAB1_1179 or MetaCyc_GJOQ_1201_MONOMER. KEGG R01799.
- a 1,2-diacylglycerol-3-phosphate + CoA <=> 1-acyl-sn-glycerol 3-phosphate + acyl-CoA in the intracellular. acyl-CoA:1-acyl-sn-glycerol-3-phosphate 2-O-acyltransferase (EC 2.3.1.51), encoded by BAB1_1994 or BAB1_2153 or MetaCyc_GJOQ_2047_MONOMER. KEGG R02241.
- CoA + 1-acyl-sn-glycerol 3-phosphate <=> acyl-CoA + sn-glycerol 3-phosphate(2-) in the intracellular. acyl-CoA:sn-glycerol-3-phosphate 1-O-acyltransferase (EC 2.3.1.15), encoded by BAB1_0797 or BAB2_0639 or MetaCyc_GJOQ_2889_MONOMER or MetaCyc_GJOQ_808_MONOMER. KEGG R00851.
- H(+) + NADH(2-) + glycerone phosphate <=> sn-glycerol 3-phosphate(2-) + NAD(+) in the intracellular. sn-Glycerol-3-phosphate:NAD+ 2-oxidoreductase (EC 1.1.1.261, 1.1.1.8, 1.1.1.94), encoded by BAB1_1889. KEGG R00842.
- H(+) + NADPH + glycerone phosphate <=> NADP(+) + sn-glycerol 3-phosphate(2-) in the intracellular. sn-Glycerol-3-phosphate:NADP+ 2-oxidoreductase (EC 1.1.1.261, 1.1.1.94), encoded by BAB1_1889 or MetaCyc_GJOQ_1940_MONOMER. KEGG R00844.
- H(+) + sn-glycerol 3-phosphate(2-) + FAD <=> H(+) + FADH2 + glycerone phosphate in the intracellular. sn-Glycerol-3-phosphate:(acceptor) 2-oxidoreductase (EC 1.1.5.3, 1.1.99.5), encoded by BAB1_0200 or BAB2_0371. KEGG R00848.
- H(+) + CMP + 3-(3-sn-phosphatidyl)-sn-glycerol 1-phosphate <=> a CDP-diacylglycerol + sn-glycerol 3-phosphate(2-) in the intracellular. CDP-diacylglycerol:sn-glycerol-3-phosphate 3-phosphatidyltransferase (EC 2.7.8.5), encoded by BAB1_0719 or MetaCyc_GJOQ_728_MONOMER. KEGG R01801.
- H(+) + CMP + a cardiolipin <=> a CDP-diacylglycerol + sn-glycerol 3-phosphate(2-) in the intracellular. CDP-diacylglycerol:phosphatidylglycerol 3-phosphatidyltransferase (EC 2.7.8.-, 2.7.8.5), encoded by BAB2_1021. KEGG R02030.
- alditol + a cardiolipin <=> 2 sn-glycerol 3-phosphate(2-) in the intracellular. R07390 (EC 2.7.8.-), encoded by BAB2_1021. KEGG R07390.
- H2O + 3-(3-sn-phosphatidyl)-sn-glycerol 1-phosphate <=> sn-glycerol 3-phosphate(2-) + phosphate in the intracellular. Phosphatidylglycerophosphate phosphohydrolase (EC 3.1.3.27), no gene assigned. KEGG R02029.
- H(+) + a 1,2-diacylglycerol-3-phosphate + ADP <=> ATP + 1,2-diacyl-sn-glycerol in the intracellular. ATP:1,2-diacylglycerol 3-phosphotransferase (EC 2.7.1.107), encoded by BAB1_1032 or MetaCyc_GJOQ_1051_MONOMER. KEGG R02240.
- 1,2-diacyl-sn-glycerol + phosphate <=> a 1,2-diacylglycerol-3-phosphate + H2O in the intracellular. 1,2-diacyl-sn-glycerol 3-phosphate phosphohydrolase (EC 3.1.3.4, 3.1.3.81), encoded by BAB1_1032. KEGG R02239.
- H(+) + a 1,2-diacylglycerol-3-phosphate + CDP <=> 1,2-diacyl-sn-glycerol + CTP(3-) in the intracellular. CTP:1,2-diacyl-sn-glycerol 3-phosphotransferase (EC 2.7.1.174), encoded by BAB1_1032. KEGG R09944.
- ethanolamine + 3-sn-phosphatidyl-L-serine <=> sn-glycero-3-phosphoethanolamine zwitterion + L-serine in the intracellular. L-1-phosphatidylethanolamine:L-serine phosphatidyltransferase (EC 2.7.8.29), encoded by BAB1_0469. KEGG R07376.
- H2O + 1-acyl-sn-glycero-3-phosphoethanolamine <=> H(+) + sn-glycero-3-phosphoethanolamine zwitterion + fatty acid anion in the intracellular. 1-Acyl-sn-glycero-3-phosphoethanolamine aldehydohydrolase (EC 3.1.1.5), encoded by BAB2_0045. KEGG R03416.
- H2O + 2-acyl-sn-glycero-3-phosphoethanolamine <=> sn-glycero-3-phosphoethanolamine zwitterion + fatty acid anion in the intracellular. L-2-Lysophosphatidylethanolamine aldehydohydrolase (EC 3.1.1.5), encoded by BAB2_0045. KEGG R03417.
- H2O + 2-acylglycerophosphocholine <=> H(+) + L-alpha-glycerophosphocholine + fatty acid anion in the intracellular. R02744 (EC 3.1.1.5), encoded by BAB2_0045 or MetaCyc_GJOQ_2288_MONOMER. KEGG R02744, R02747.
- H2O + 1-acylglycerophosphocholine <=> L-alpha-glycerophosphocholine + fatty acid anion in the intracellular. 1-Acyl-sn-glycero-3-phosphocholine acylhydrolase (EC 3.1.1.4, 3.1.1.5), encoded by BAB2_0045. KEGG R02746, R07291.
- H(+) + 3-sn-phosphatidyl-L-serine <=> CO(2) + sn-glycero-3-phosphoethanolamine zwitterion in the intracellular. Phsophatidyl-L-serine carboxy-lyase (EC 4.1.1.65), encoded by BAB1_0469 or MetaCyc_GJOQ_476_MONOMER. KEGG R02055.
- H(+) + S-adenosyl-L-homocysteine + phosphatidyl-N-methylethanolamine <=> S-adenosyl-L-methionine + sn-glycero-3-phosphoethanolamine zwitterion in the intracellular. S-Adenosyl-L-methionine:phosphatidylethanolamine N-methyltransferase (EC 2.1.1.17), encoded by BAB1_2131 or MetaCyc_GJOQ_2185_MONOMER. KEGG R02056.
- H(+) + a 1,2-diacyl-sn-glycero-3-phosphocholine + S-adenosyl-L-homocysteine <=> S-adenosyl-L-methionine + phosphatidyl-N,N-dimethylethanolamine in the intracellular. S-Adenosyl-L-methionine:phosphatidyl-N-dimethylethanolamine N-methyltransferase (EC 2.1.1.16, 2.1.1.71), encoded by BAB1_2131. KEGG R01320.
- H(+) + S-adenosyl-L-homocysteine + phosphatidyl-N,N-dimethylethanolamine <=> S-adenosyl-L-methionine + phosphatidyl-N-methylethanolamine in the intracellular. S-Adenosyl-L-methionine:phosphatidyl-N-methylethanolamine N-methyltransferase (EC 2.1.1.16, 2.1.1.71), encoded by BAB1_2131. KEGG R03424.